Protein modification > targeting peptide maturation > endomembrane system > signal peptidase (SPP)
Triticum dicoccoides, MapMan bin assignment (PLAZA 5.0)

Identifier: 18.11.1.4
Parent bin: Protein modification > targeting peptide maturation > endomembrane system

Genes assigned to this bin (16):
LOC119270503, LOC119278649, LOC119288434, LOC119318765, LOC119325120, LOC119336830, LOC119337082, LOC119339907, TRIDC3AG059640, TRIDC3BG067020, TRIDC4AG071190, TRIDC6AG059590, TRIDC7AG000510, TRIDC7AG000530, TRIDC7AG037130, TRIDC7AG078520
